Organism: Candidatus Ornithobacterium hominis. Proteins placed by automatic annotation (unreviewed entries).

Sub-pathway: (S)-malate from fumarate
Step 1 of 1: fumarate hydratase (EC 4.2.1.2). Genes: fumC (SAMEA104719789_00288, A0A383TWM2)
  (S)-malate = fumarate + H2O [RHEA:12460]

Sub-pathway: isocitrate from oxaloacetate
Step 1 of 2: citrate synthase (unknown stereospecificity) (EC 2.3.3.16); citrate (Si)-synthase (EC 2.3.3.1). Genes: gltA2 (SAMEA104719789_00878, A0A383U093)
  oxaloacetate + acetyl-CoA + H2O = citrate + CoA + H(+) [RHEA:16845]
Step 2 of 2: aconitate hydratase (EC 4.2.1.3). Genes: acn (SAMEA104719789_00758, A0A383TYL3)
  citrate = D-threo-isocitrate [RHEA:10336]

Sub-pathway: succinate from succinyl-CoA (ligase route)
Step 1 of 1: succinate--CoA ligase (ADP-forming) (EC 6.2.1.5); succinate--CoA ligase (GDP-forming) (EC 6.2.1.4). Genes: sucD (SAMEA104719789_00102, A0A383TVR5), sucC (SAMEA104719789_01290, A0A383U1P0)
  succinate + ATP + CoA = succinyl-CoA + ADP + phosphate [RHEA:17661]
  GTP + succinate + CoA = succinyl-CoA + GDP + phosphate [RHEA:22120]

Pathway: tricarboxylic acid cycle (carbohydrate metabolism) in Candidatus Ornithobacterium hominis.
